Pyridoxal 5'-phosphate biosynthesis

Organism: Cannabis sativa
Source: Plant Reactome R-CSC-1119594; GO: pyridoxal 5'-phosphate biosynthetic process (GO:0042823)

Inferred computationally, by protein orthology, from the curated rice pathway; names of forms and residue numbers follow that pathway's proteins.

Part of: Cofactor biosyntheses

Steps (the source gives no order):

Step 1: 1-deoxy-D-xylulose-5-phosphate synthase
Inputs: D-glyceraldehyde-3-phosphate + PYR
Outputs: 1-deoxy-D-xylulose 5-phosphate + CO2
Takes place in: cytosol
Enzyme or catalyst: LOC115722576, 1-deoxy-D-xylulose-5-phosphate synthase activity (EC 2.2.1.7)
Where:
  D-glyceraldehyde-3-phosphate = glyceraldehyde 3-phosphate
  PYR = pyruvate
Leads on, in another pathway, to: 2-C-methyl-D-erythritol-4-phosphate+NADP+->1-deoxy-D-xylulose 5-phosphate+NADPH (in Methylerythritol phosphate pathway)

Step 2: pyridoxal 5'-phosphate synthase
Inputs: PDXP + O2
Outputs: H2O2 + PXLP
Takes place in: cytosol
Enzyme or catalyst: pyridoxal 5'-phosphate synthase, pyridoxamine phosphate oxidase activity (EC 1.4.3.5)
Where:
  PDXP = pyridoxine 5'-phosphate
  PXLP = pyridoxal 5'-phosphate(2-)
  pyridoxal 5'-phosphate synthase = any of evm.TU.02.1119, LOC115715059, evm.TU.08.600

Participating genes (4): LOC115715059, LOC115722576, evm.TU.02.1119, evm.TU.08.600